A KEGG organism pathway
Organism: Aeropyrum camini (Prokaryotes > Archaea > Thermoproteota > Aeropyrum)
Projected from a reference pathway through KEGG orthologs, so not all of it need apply to this organism.
Only part of this genome's gene assignments is listed here.

Reactions:
* Pyruvate => (S)-2-Acetolactate. (S)-2-Acetolactate + CO2 <=> 2 Pyruvate (R00226, EC 2.2.1.6). Catalysed by acetolactate synthase I/II/III large subunit: ACAM_1581.
* (R)-2,3-Dihydroxy-3-methylbutanoate => 3-Methyl-2-oxobutanoic acid. (R)-2,3-Dihydroxy-3-methylbutanoate <=> 3-Methyl-2-oxobutanoic acid + H2O (R04441, EC 4.2.1.9). Catalysed by dihydroxy-acid dehydratase: ilvD (ACAM_0008).
* 2-Oxobutanoate => (S)-2-Aceto-2-hydroxybutanoate. Pyruvate + 2-Oxobutanoate <=> (S)-2-Aceto-2-hydroxybutanoate + CO2 (R08648, EC 2.2.1.6). Catalysed by acetolactate synthase I/II/III large subunit: ACAM_1581.
* (R)-2,3-Dihydroxy-3-methylpentanoate => (S)-3-Methyl-2-oxopentanoic acid. (R)-2,3-Dihydroxy-3-methylpentanoate <=> (S)-3-Methyl-2-oxopentanoic acid + H2O (R05070, EC 4.2.1.9). Catalysed by dihydroxy-acid dehydratase: ilvD.
* L-Threonine => 2-Oxobutanoate. L-Threonine <=> 2-Oxobutanoate + Ammonia (R00996, EC 4.3.1.19). Catalysed by threonine dehydratase: ACAM_0943.

The pathway described above: Valine, leucine and isoleucine biosynthesis - Aeropyrum camini
KEGG pathway acj00290
Class: Metabolism > Amino acid metabolism
